A KEGG organism pathway
Organism: Rhopalosiphum maidis (corn leaf aphid) (Eukaryotes > Animals > Insects > other Insecta)
Derived from the reference map by orthology, which does not show that the pathway is active here.

Reaction sequence 1 (genes listed for only part of it):
Step 1: L-Lysine => N6-(L-1,3-Dicarboxypropyl)-L-lysine. N6-(L-1,3-Dicarboxypropyl)-L-lysine + NADP+ + H2O <=> L-Lysine + 2-Oxoglutarate + NADPH + H+ (R00716, EC 1.5.1.8). Catalysed by alpha-aminoadipic semialdehyde synthase: LKRSDH (113557325).
Step 2: N6-(L-1,3-Dicarboxypropyl)-L-lysine <=> L-2-Aminoadipate 6-semialdehyde. N6-(L-1,3-Dicarboxypropyl)-L-lysine + NAD+ + H2O <=> L-Glutamate + L-2-Aminoadipate 6-semialdehyde + NADH + H+ (R02313, EC 1.5.1.9). Catalysed by alpha-aminoadipic semialdehyde synthase: LKRSDH.
Step 3: L-2-Aminoadipate 6-semialdehyde => L-2-Aminoadipate. L-2-Aminoadipate 6-semialdehyde + NAD+ + H2O <=> L-2-Aminoadipate + NADH + H+ (R03102, EC 1.2.1.31). Catalysed by aldehyde dehydrogenase family 7 member A1: Aldh7A1 (113550006). Alternatively: L-2-Aminoadipate 6-semialdehyde + NADP+ + H2O <=> L-2-Aminoadipate + NADPH + H+ (R03103, EC 1.2.1.31). Catalysed by aldehyde dehydrogenase family 7 member A1: Aldh7A1.
Step 4: L-2-Aminoadipate <=> 2-Oxoadipate. L-2-Aminoadipate + 2-Oxoglutarate <=> 2-Oxoadipate + L-Glutamate (R01939, EC 2.6.1.39). Catalysed by kynurenine/2-aminoadipate aminotransferase: 113548790.
Step 5: 2-Oxoadipate + Enzyme N6-(lipoyl)lysine => [Dihydrolipoyllysine-residue succinyltransferase] S-glutaryldihydrolipoyllysine. Reaction R01940 or R13166 then R13167. No gene is listed for this step.
Step 6: [Dihydrolipoyllysine-residue succinyltransferase] S-glutaryldihydrolipoyllysine => Glutaryl-CoA. Glutaryl-CoA + Enzyme N6-(dihydrolipoyl)lysine <=> CoA + [Dihydrolipoyllysine-residue succinyltransferase] S-glutaryldihydrolipoyllysine (R02571, EC 2.3.1.61). Catalysed by 2-oxoglutarate dehydrogenase E2 component (dihydrolipoamide succinyltransferase): 113551909.
* Alternative to steps 5-6: 2-Oxoadipate => Glutaryl-CoA. 2-Oxoadipate + CoA + NAD+ <=> Glutaryl-CoA + CO2 + NADH + H+ (R01933, EC 1.2.1.-). Catalysed by dihydrolipoyl dehydrogenase: 113550706; 2-oxoglutarate dehydrogenase E2 component (dihydrolipoamide succinyltransferase): 113551909.
Step 7: New starting compound: Enzyme N6-(dihydrolipoyl)lysine => Enzyme N6-(lipoyl)lysine. Enzyme N6-(dihydrolipoyl)lysine + NAD+ <=> Enzyme N6-(lipoyl)lysine + NADH + H+ (R07618, EC 1.8.1.4). Catalysed by dihydrolipoyl dehydrogenase: 113550706.
Step 8: From the product of step 6: Glutaryl-CoA => Crotonoyl-CoA. Glutaryl-CoA + Electron-transferring flavoprotein <=> Crotonoyl-CoA + Reduced electron-transferring flavoprotein + CO2 (R02488, EC 1.3.8.6). Catalysed by glutaryl-CoA dehydrogenase: 113553269.
Step 9: Crotonoyl-CoA => (S)-3-Hydroxybutanoyl-CoA. (S)-3-Hydroxybutanoyl-CoA <=> Crotonoyl-CoA + H2O (R03026, EC 4.2.1.17). Catalysed by enoyl-CoA hydratase: Echs1 (113553127); enoyl-CoA hydratase / long-chain 3-hydroxyacyl-CoA dehydrogenase: Mtpalpha (113555782).
Step 10: (S)-3-Hydroxybutanoyl-CoA <=> Acetoacetyl-CoA. (S)-3-Hydroxybutanoyl-CoA + NAD+ <=> Acetoacetyl-CoA + NADH + H+ (R01975, EC 1.1.1.35). Catalysed by 3-hydroxyacyl-CoA dehydrogenase: 113553196.

Further reactions:
* Acetoacetyl-CoA => Acetyl-CoA. 2 Acetyl-CoA <=> CoA + Acetoacetyl-CoA (R00238, EC 2.3.1.9). Catalysed by acetyl-CoA C-acetyltransferase: Acat2 (113556236), Acat1 (113560541).
* Protein lysine => Procollagen 5-hydroxy-L-lysine. Protein lysine + 2-Oxoglutarate + Oxygen <=> Procollagen 5-hydroxy-L-lysine + Succinate + CO2 (R03376, EC 1.14.11.4). Catalysed by procollagen-lysine,2-oxoglutarate 5-dioxygenase, invertebrate: Plod (113554269).
* Procollagen 5-hydroxy-L-lysine => 5-(D-Galactosyloxy)-L-lysine-procollagen. UDP-alpha-D-galactose + Procollagen 5-hydroxy-L-lysine <=> UDP + 5-(D-Galactosyloxy)-L-lysine-procollagen (R03380, EC 2.4.1.50). Catalysed by collagen beta-1,O-galactosyltransferase: 113549210.
* L-Hydroxylysine => 5-Phosphooxy-L-lysine. GTP + L-Hydroxylysine <=> GDP + 5-Phosphooxy-L-lysine (R03378, EC 2.7.1.81). Catalysed by hydroxylysine kinase: 113555675.
* Protein lysine => Protein N6-methyl-L-lysine. Protein lysine + S-Adenosyl-L-methionine <=> Protein N6-methyl-L-lysine + S-Adenosyl-L-homocysteine (R03875, EC 2.1.1.354, 2.1.1.355, 2.1.1.356, 2.1.1.357, 2.1.1.359, 2.1.1.360, 2.1.1.361, 2.1.1.367). Catalysed by [histone H3]-lysine9 N-methyltransferase (ecotropic virus integration site 1 protein): 113554894; [histone H3]-lysine4 N-trimethyltransferase ASH1L: ash1 (113554679); [histone H3]-lysine4 N-trimethyltransferase MLL3: 113557307; [histone H3]-lysine4 N-trimethyltransferase MLL5: upSET (113554747); [histone H3]-lysine9 N-trimethyltransferase SUV39H: Su(var)3-9 (113556537), 113557531; [histone H3]-lysine4 N-trimethyltransferase SETD1: Set1 (113560377); [histone H3]-lysine36 N-trimethyltransferase: 113558505; [histone H3]-lysine4/36 N-trimethyltransferase SMYD: Smyd3 (113553078); [histone H3]-lysine79 N-trimethyltransferase: gpp (113550627); [histone H4]-lysine20 N-methyltransferase SETD8: Set8 (113548056); [histone H3]-lysine27 N-trimethyltransferase EZH2: E(z) (113551950); [histone H3]-lysine36 N-dimethyltransferase SETMAR: 113550875.
* Protein N6-methyl-L-lysine => Protein N6,N6-dimethyl-L-lysine. S-Adenosyl-L-methionine + Protein N6-methyl-L-lysine <=> S-Adenosyl-L-homocysteine + Protein N6,N6-dimethyl-L-lysine (R04866, EC 2.1.1.354, 2.1.1.355, 2.1.1.356, 2.1.1.357, 2.1.1.359, 2.1.1.360, 2.1.1.362). Catalysed by [histone H3]-lysine4 N-trimethyltransferase ASH1L: ash1; [histone H3]-lysine4 N-trimethyltransferase MLL3: 113557307; [histone H3]-lysine4 N-trimethyltransferase MLL5: upSET; [histone H3]-lysine9 N-trimethyltransferase SUV39H: Su(var)3-9, 113557531; [histone H3]-lysine4 N-trimethyltransferase SETD1: Set1; [histone H3]-lysine36 N-trimethyltransferase: 113558505; [histone H3]-lysine4/36 N-trimethyltransferase SMYD: Smyd3; [histone H3]-lysine79 N-trimethyltransferase: gpp; [histone H4]-N-methyl-L-lysine20 N-methyltransferase: Hmt4-20 (113549136); [histone H3]-lysine27 N-trimethyltransferase EZH2: E(z); [histone H3]-lysine36 N-dimethyltransferase SETMAR: 113550875.
* Protein N6,N6-dimethyl-L-lysine => Protein N6,N6,N6-trimethyl-L-lysine. S-Adenosyl-L-methionine + Protein N6,N6-dimethyl-L-lysine <=> S-Adenosyl-L-homocysteine + Protein N6,N6,N6-trimethyl-L-lysine (R04867, EC 2.1.1.354, 2.1.1.355, 2.1.1.356, 2.1.1.359, 2.1.1.360, 2.1.1.366). Catalysed by [histone H3]-lysine4 N-trimethyltransferase ASH1L: ash1; [histone H3]-lysine4 N-trimethyltransferase MLL3: 113557307; [histone H3]-lysine4 N-trimethyltransferase MLL5: upSET; [histone H3]-lysine9 N-trimethyltransferase SUV39H: Su(var)3-9, 113557531; [histone H3]-N6,N6-dimethyl-lysine9 N-methyltransferase: 113553560, 113553623; [histone H3]-lysine4 N-trimethyltransferase SETD1: Set1; [histone H3]-lysine36 N-trimethyltransferase: 113558505; [histone H3]-lysine4/36 N-trimethyltransferase SMYD: Smyd3; [histone H3]-lysine79 N-trimethyltransferase: gpp; [histone H3]-lysine27 N-trimethyltransferase EZH2: E(z).
* N6,N6,N6-Trimethyl-L-lysine => (3S)-3-Hydroxy-N6,N6,N6-trimethyl-L-lysine. N6,N6,N6-Trimethyl-L-lysine + 2-Oxoglutarate + Oxygen <=> (3S)-3-Hydroxy-N6,N6,N6-trimethyl-L-lysine + Succinate + CO2 (R03451, EC 1.14.11.8). Catalysed by trimethyllysine dioxygenase: Tmlh (113553251).
* 4-Trimethylammoniobutanal => 4-Trimethylammoniobutanoate. 4-Trimethylammoniobutanal + NAD+ + H2O <=> 4-Trimethylammoniobutanoate + NADH + H+ (R03283, EC 1.2.1.3). Catalysed by aldehyde dehydrogenase (NAD+): Aldh (113555019), 113550107, 113555703, Aldh-III (113561088); aldehyde dehydrogenase family 7 member A1: Aldh7A1.
* 4-Trimethylammoniobutanoate => Carnitine. 4-Trimethylammoniobutanoate + 2-Oxoglutarate + Oxygen <=> Carnitine + Succinate + CO2 (R02397, EC 1.14.11.1). Catalysed by gamma-butyrobetaine dioxygenase: 113556599.

Compounds on the reference map, across all species:
Acetyl-CoA; 2-Oxoglutarate; Glycine; Succinate; L-Lysine; Thiamin diphosphate; Butanoyl-CoA; Acetoacetate; 2-Oxoadipate; Acetoacetyl-CoA; L-Pipecolate; 5-Aminopentanoate; N6-(L-1,3-Dicarboxypropyl)-L-lysine; (S)-2,3,4,5-Tetrahydropyridine-2-carboxylate; Carnitine; Glutarate; Glutaryl-CoA; D-Lysine; Crotonoyl-CoA; L-2-Aminoadipate; 5-Aminopentanamide; (R)-2-Hydroxyglutarate; (3S)-3,6-Diaminohexanoate; (S)-3-Hydroxybutanoyl-CoA; 4-Trimethylammoniobutanal; 4-Trimethylammoniobutanoate; (3S,5S)-3,5-Diaminohexanoate; Procollagen 5-hydroxy-L-lysine; (3S)-3-Hydroxy-N6,N6,N6-trimethyl-L-lysine; Cadaverine; Protein lysine; N6-Acetyl-L-lysine; 5-Acetamidopentanoate; (S)-2-Hydroxyglutarate; 6-Amino-2-oxohexanoate; 5-Oxopentanoate; 5-Phosphooxy-L-lysine; (S)-5-Amino-3-oxohexanoic acid; N6,N6,N6-Trimethyl-L-lysine; D-Lysopine; L-2-Aminoadipate 6-semialdehyde; Delta1-Piperideine-2-carboxylate; 5-(D-Galactosyloxy)-L-lysine-procollagen; (2R,5S)-2,5-Diaminohexanoate; L-3-Aminobutyryl-CoA; Protein N6-methyl-L-lysine; Protein N6,N6-dimethyl-L-lysine; Protein N6,N6,N6-trimethyl-L-lysine; 6-Acetamido-2-oxohexanoate; 2-Amino-5-oxohexanoate; [Dihydrolipoyllysine-residue succinyltransferase] S-glutaryldihydrolipoyllysine; 5-Aminopentanal; Enzyme N6-(lipoyl)lysine; Enzyme N6-(dihydrolipoyl)lysine; L-Hydroxylysine; 4-Carboxy-1-hydroxybutyryl-ThPP

Name of this pathway: Lysine degradation - Rhopalosiphum maidis (corn leaf aphid)
KEGG pathway rmd00310
Class: Metabolism > Amino acid metabolism

Related pathways:
* Citrate cycle (TCA cycle); Biotin metabolism
